Tricarboxylic acid cycle in Methanothermobacter tenebrarum

Class: Carbohydrate metabolism. Proteins placed by automatic annotation (unreviewed entries).

Sub-pathway: succinate from succinyl-CoA (ligase route)
Step 1 of 1: succinate--CoA ligase (ADP-forming) (EC 6.2.1.5); succinate--CoA ligase (GDP-forming) (EC 6.2.1.4). Genes: sucD (DPC56_06115, A0A328PB48), sucC (DPC56_02870, A0A328PHG5)
  succinate + ATP + CoA = succinyl-CoA + ADP + phosphate [RHEA:17661]
  GTP + succinate + CoA = succinyl-CoA + GDP + phosphate [RHEA:22120]
